Corynebacterium-Pseudopelargi (paromita98/RECONSTRUCTION-OF-GENOME-SCALE-METABOLIC-MODEL): PWY-8187
Organism: Corynebacterium pseudopelargi
9 reactions and 1 gene.

1. L-Ornithine:2-oxo-acid aminotransferase, EC 2.6.1.13
   2-Oxoglutarate + Ornithine ⇌ L-Glutamate + L-Glutamate5-semialdehyde  (cytosol)
   KEGG R00667; MetaNetX MNXR102220

2. L-glutamate 5-semialdehyde dehydratase (spontaneous)
   L-Glutamate5-semialdehyde → H2O + H+ + 1-Pyrroline-5-carboxylate  (cytosol)
   KEGG R03314; MetaNetX MNXR99897

3. L-Proline:NAD+ 5-oxidoreductase, EC 1.5.1.2
   2 H+ + NADH + 1-Pyrroline-5-carboxylate → NAD + L-Proline  (cytosol)
   Genes: NZ_CP033898_1_2120443_2119637
   KEGG R01248; MetaNetX MNXR102303

4. proline oxidase, EC 1.5.1.2
   L-Proline + Ubiquinone-8 → H+ + 1-Pyrroline-5-carboxylate + Ubiquinol-8  (cytosol)
   Genes: NZ_CP033898_1_2120443_2119637

5. L-Proline:NADP+ 5-oxidoreductase, EC 1.5.1.2
   2 H+ + NADPH + 1-Pyrroline-5-carboxylate → NADP + L-Proline  (cytosol)
   Genes: NZ_CP033898_1_2120443_2119637
   KEGG R01251; MetaNetX MNXR102302

6. L-ornithine:2-oxoglutarate aminotransferase, EC 2.6.1.13
   2-Oxoglutarate + Ornithine → H2O + H+ + L-Glutamate + 3,4-Dihydro-2H-Pyrrole-2-carboxylate  (cytosol)
   KEGG R00668; MetaNetX MNXR106635

7. Carbamoyl-phosphate:L-ornithine carbamoyltransferase, EC 2.1.3.3
   Carbamoylphosphate + Ornithine → Phosphate + H+ + Citrulline  (cytosol)
   KEGG R01398; MetaNetX MNXR102137

8. trans-4-Hydroxy-L-proline:NAD+ 5-oxidoreductase, EC 1.5.1.2
   NAD + trans-4-Hydroxy-L-proline → 2 H+ + NADH + 3-Hydroxy-L-1-pyrroline-5-carboxylate  (cytosol)
   Genes: NZ_CP033898_1_2120443_2119637
   KEGG R03291; MetaNetX MNXR100698

9. trans-4-Hydroxy-L-proline:NADP+ 5-oxidoreductase, EC 1.5.1.2
   NADP + trans-4-Hydroxy-L-proline → 2 H+ + NADPH + 3-Hydroxy-L-1-pyrroline-5-carboxylate  (cytosol)
   Genes: NZ_CP033898_1_2120443_2119637
   KEGG R03293; MetaNetX MNXR100699